Pathway: Ether lipid metabolism - Amycolatopsis roodepoortensis
KEGG pathway aroo00565
Organism: Amycolatopsis roodepoortensis (Prokaryotes > Bacteria > Actinomycetota > Amycolatopsis)
Genes are placed on KEGG's reference pathway by orthology. The organism may not use every step.
Class: Metabolism > Lipid metabolism

## Reactions
- O-1-Alk-1-enyl-2-acyl-sn-glycero-3-phosphoethanolamine => 1-Alkenyl-2-acylglycerol. O-1-Alk-1-enyl-2-acyl-sn-glycero-3-phosphoethanolamine + H2O <=> 1-Alkenyl-2-acylglycerol + Ethanolamine phosphate (R07381, EC 3.1.4.3). Catalysed by phospholipase C: NQK81_08605, NQK81_15675.
- Acylglycerone phosphate => O-Alkylglycerone phosphate. Acylglycerone phosphate + Long-chain alcohol <=> O-Alkylglycerone phosphate + Long-chain acid anion (R04311, EC 2.5.1.26). Catalysed by alkyldihydroxyacetonephosphate synthase: NQK81_05135, NQK81_29610, NQK81_33430.
